# Coenzyme metabolism > thiamine pyrophosphate biosynthesis > thiamine diphosphokinase

Organism: Sequoiadendron giganteum
Source: MapMan bin assignment (PLAZA 5.0)

Genes assigned to this bin (2):
- SEGI_10498
- SEGI_14482

Identifier: 7.2.3
Parent bin: Coenzyme metabolism > thiamine pyrophosphate biosynthesis
